protein phosphatase 3

Organism: Rattus norvegicus

Subunits
Serine/threonine-protein phosphatase 2B catalytic subunit alpha isoform (Ppp3ca, UniProt Q9Z1I5), EC 3.1.3.16. Calcium-dependent, calmodulin-stimulated protein phosphatase which plays an essential role in the transduction of intracellular Ca(2+)-mediated signals (PubMed:1322410, PubMed:24018048). Many of the substrates contain a PxIxIT motif and/or a LxVP motif (By similarity). In response to increased Ca(2+) levels, dephosphorylates and activates phosphatase SSH1 which results in cofilin dephosphorylation (By similarity). In response to increased Ca(2+) levels following mitochondrial depolarization, dephosphorylates DNM1L inducing DNM1L translocation to the mitochondrion (By similarity). Dephosphorylates heat shock protein HSPB1 (By similarity). Dephosphorylates and activates transcription factor NFATC1 (By similarity). Dephosphorylates and inactivates transcription factor ELK1 (By similarity). Dephosphorylates DARPP32 (By similarity).
Serine/threonine-protein phosphatase 2B catalytic subunit beta isoform (Ppp3cb, UniProt Q6LDJ7), EC 3.1.3.16. Calcium-dependent, calmodulin-stimulated protein phosphatase which plays an essential role in the transduction of intracellular Ca(2+)-mediated signals. Dephosphorylates and activates transcription factor NFATC1. Dephosphorylates and inactivates transcription factor ELK1. Dephosphorylates DARPP32.

Regulation
Calmodulin(123) activates (+) protein phosphatase 3
Tacrolimus inhibits (-) protein phosphatase 3
Cyclosporin A  inhibits (-) protein phosphatase 3
protein phosphatase 3 activates (+) [Nuclear factor of activated T-cells:Phosphate]